Abscisic acid (ABA) mediated signaling

Organism: Oryza glumaepatula
Source: Plant Reactome R-OGU-3899351; GO: abscisic acid-activated signaling pathway (GO:0009738)

Inferred computationally, by protein orthology, from the curated rice pathway; names of forms and residue numbers follow that pathway's proteins.

Part of: ABA biosynthesis and mediated signaling; Response to Drought; HSFA7/ HSFA6B-regulatory network-induced by drought and ABA.; Response to salinity

Steps (the source gives no order; links and order are inferred where one step's product is used by another):

(1) SnRK2 + ATP => phospho-SnRK2 + ADP
Inputs: ATP + SnRK2
Outputs: ADP + phospho-SnRK2
Takes place in: cytosol
Enzyme or catalyst: SnRK2, protein kinase activity
Where:
  SnRK2 = any of OGLUM12G18870, OGLUM03G26740
  phospho-SnRK2 = any of phospho-OGLUM12G18870, phospho-OGLUM03G26740, phospho-OGLUM03G34990
  phospho-OGLUM12G18870: with phosphorylated residue
  phospho-OGLUM03G26740: with phosphorylated residue
  phospho-OGLUM03G34990: with phosphorylated residue
Followed by: step 3

(2) CPK6-like + 6 Ca++ -> activated CPK6-like
Inputs: 4 Ca2+ + CPK6 like
Outputs: Activated CPK6 like
Takes place in: cytosol
Inhibited by: PP2C
Where:
  CPK6 like = any of OGLUM04G22960, OGLUM02G28800
  Activated CPK6 like = complex of 4 Ca2+, CPK6 like
  PP2C = any of OGLUM03G11910, OGLUM05G25460, OGLUM01G41050, OGLUM09G06240, OGLUM05G29430
Followed by: step 3

(3) SLAC1-like + ATP => phospho-SLAC1-like + ATP
Inputs: ATP [cytosol] + OGLUM04G22410 [plasma membrane]
Outputs: ADP [cytosol] + phospho-OGLUM04G22410 [plasma membrane]
Enzyme or catalyst: phospho-SnRK2 [cytosol], protein kinase activity
Positive regulators: Activated CPK6 like [cytosol]
Where:
  phospho-OGLUM04G22410: with phosphorylated residue

(4) PP2C and SAPK8 form an PP2C:SAPK8 complex
Inputs: PP2C + SnRK2
Outputs: PP2C:SnRK2 heterodimer
Takes place in: cytosol
Where:
  PP2C:SnRK2 heterodimer = complex of PP2C, SnRK2

(5) KAT1-like + ATP -> phospho-KAT1-like + ADP
Inputs: OGLUM02G10410 [plasma membrane] + ATP [cytosol]
Outputs: ADP [cytosol] + phospho-OGLUM02G10410 [plasma membrane]
Where:
  phospho-OGLUM02G10410: with phosphorylated residue

Members (12): OGLUM01G41050, OGLUM02G10410, OGLUM02G28800, OGLUM03G11910, OGLUM03G26740, OGLUM03G34990, OGLUM04G22410, OGLUM04G22960, OGLUM05G25460, OGLUM05G29430, OGLUM09G06240, OGLUM12G18870